Cholesterol metabolism in Pomatorhinus ruficollis

Class: Steroid metabolism. Proteins placed by automatic annotation (unreviewed entries).

Member: galactosylceramidase (EC 3.2.1.46); glucosylceramidase (EC 3.2.1.45). Genes: Gba_3 (PORRUF_R01021, A0A7L4JI22)
  cholesteryl 3-beta-D-glucoside + H2O = cholesterol + D-glucose [RHEA:11956]
  a beta-D-galactosyl-(1<->1')-N-acylsphing-4-enine + H2O = D-galactose + an N-acylsphing-4-enine [RHEA:14297]
  a beta-D-glucosyl-(1<->1')-N-acylsphing-4-enine + H2O = an N-acylsphing-4-enine + D-glucose [RHEA:13269]
  a beta-D-glucosyl-(1<->1')-N-acylsphing-4-enine + cholesterol = cholesteryl 3-beta-D-glucoside + an N-acylsphing-4-enine [RHEA:58264]
  1-(beta-D-galactosyl)-N-dodecanoylsphing-4-enine + cholesterol = cholesteryl 3-beta-D-galactoside + N-dodecanoylsphing-4-enine [RHEA:70255]
  a beta-D-galactosyl-(1<->1')-N-acylsphing-4-enine + cholesterol = cholesteryl 3-beta-D-galactoside + an N-acylsphing-4-enine [RHEA:70235]
  beta-D-glucosyl-N-(9Z-octadecenoyl)-sphing-4E-enine + cholesterol = N-(9Z-octadecenoyl)-sphing-4-enine + cholesteryl 3-beta-D-glucoside [RHEA:58324]
  beta-D-glucosyl-N-dodecanoylsphing-4-enine + cholesterol = N-dodecanoylsphing-4-enine + cholesteryl 3-beta-D-glucoside [RHEA:70307]
  a beta-D-xylosyl-(1<->1')-N-acylsphing-4-enine + cholesterol = cholesteryl 3-beta-D-xyloside + an N-acylsphing-4-enine [RHEA:70239]
  beta-D-glucosyl-(1<->1)-N-octadecanoylsphing-4-enine + cholesterol = cholesteryl 3-beta-D-glucoside + N-octadecanoylsphing-4-enine [RHEA:70311]
  beta-D-xylosyl-(1<->1')-N-(9Z-octadecenoyl)-sphing-4-enine + cholesterol = cholesteryl 3-beta-D-xyloside + N-(9Z-octadecenoyl)-sphing-4-enine [RHEA:70251]
  beta-D-glucosyl-N-octanoylsphing-4E-enine + cholesterol = N-octanoylsphing-4-enine + cholesteryl 3-beta-D-glucoside [RHEA:70303]
  beta-D-glucosyl-(1<->1')-N-(15Z-tetracosenoyl)-sphing-4-enine + cholesterol = N-(15Z-tetracosenoyl)-sphing-4-enine + cholesteryl 3-beta-D-glucoside [RHEA:70315]
Member: adrenodoxin-NADP(+) reductase (EC 1.18.1.6). Genes: Fdxr (PORRUF_R02434, A0A7L4JA55)
  2 reduced [adrenodoxin] + NADP(+) + H(+) = 2 oxidized [adrenodoxin] + NADPH [RHEA:42312]
Member: galactosylceramidase (EC 3.2.1.46); glucosylceramidase (EC 3.2.1.45). Genes: Gba_2 (PORRUF_R01020, A0A7L4JGL9)
  a beta-D-glucosyl-(1<->1')-N-acylsphing-4-enine + cholesterol = cholesteryl 3-beta-D-glucoside + an N-acylsphing-4-enine [RHEA:58264]
  a beta-D-galactosyl-(1<->1')-N-acylsphing-4-enine + H2O = D-galactose + an N-acylsphing-4-enine [RHEA:14297]
  cholesteryl 3-beta-D-glucoside + H2O = cholesterol + D-glucose [RHEA:11956]
  beta-D-glucosyl-N-(9Z-octadecenoyl)-sphing-4E-enine + cholesterol = N-(9Z-octadecenoyl)-sphing-4-enine + cholesteryl 3-beta-D-glucoside [RHEA:58324]
  a beta-D-glucosyl-(1<->1')-N-acylsphing-4-enine + H2O = an N-acylsphing-4-enine + D-glucose [RHEA:13269]
  1-(beta-D-galactosyl)-N-dodecanoylsphing-4-enine + cholesterol = cholesteryl 3-beta-D-galactoside + N-dodecanoylsphing-4-enine [RHEA:70255]
  a beta-D-galactosyl-(1<->1')-N-acylsphing-4-enine + cholesterol = cholesteryl 3-beta-D-galactoside + an N-acylsphing-4-enine [RHEA:70235]
  a beta-D-xylosyl-(1<->1')-N-acylsphing-4-enine + cholesterol = cholesteryl 3-beta-D-xyloside + an N-acylsphing-4-enine [RHEA:70239]
  beta-D-glucosyl-N-dodecanoylsphing-4-enine + cholesterol = N-dodecanoylsphing-4-enine + cholesteryl 3-beta-D-glucoside [RHEA:70307]
  beta-D-glucosyl-(1<->1)-N-octadecanoylsphing-4-enine + cholesterol = cholesteryl 3-beta-D-glucoside + N-octadecanoylsphing-4-enine [RHEA:70311]
  beta-D-xylosyl-(1<->1')-N-(9Z-octadecenoyl)-sphing-4-enine + cholesterol = cholesteryl 3-beta-D-xyloside + N-(9Z-octadecenoyl)-sphing-4-enine [RHEA:70251]
  beta-D-glucosyl-N-octanoylsphing-4E-enine + cholesterol = N-octanoylsphing-4-enine + cholesteryl 3-beta-D-glucoside [RHEA:70303]
  beta-D-glucosyl-(1<->1')-N-(15Z-tetracosenoyl)-sphing-4-enine + cholesterol = N-(15Z-tetracosenoyl)-sphing-4-enine + cholesteryl 3-beta-D-glucoside [RHEA:70315]
Member: galactosylceramidase (EC 3.2.1.46); glucosylceramidase (EC 3.2.1.45). Genes: Gba_1 (PORRUF_R01177, A0A7L4JFS7)
  a beta-D-galactosyl-(1<->1')-N-acylsphing-4-enine + cholesterol = cholesteryl 3-beta-D-galactoside + an N-acylsphing-4-enine [RHEA:70235]
  beta-D-glucosyl-N-(9Z-octadecenoyl)-sphing-4E-enine + cholesterol = N-(9Z-octadecenoyl)-sphing-4-enine + cholesteryl 3-beta-D-glucoside [RHEA:58324]
  1-(beta-D-galactosyl)-N-dodecanoylsphing-4-enine + cholesterol = cholesteryl 3-beta-D-galactoside + N-dodecanoylsphing-4-enine [RHEA:70255]
  cholesteryl 3-beta-D-glucoside + H2O = cholesterol + D-glucose [RHEA:11956]
  a beta-D-glucosyl-(1<->1')-N-acylsphing-4-enine + cholesterol = cholesteryl 3-beta-D-glucoside + an N-acylsphing-4-enine [RHEA:58264]
  a beta-D-galactosyl-(1<->1')-N-acylsphing-4-enine + H2O = D-galactose + an N-acylsphing-4-enine [RHEA:14297]
  a beta-D-glucosyl-(1<->1')-N-acylsphing-4-enine + H2O = an N-acylsphing-4-enine + D-glucose [RHEA:13269]
  a beta-D-xylosyl-(1<->1')-N-acylsphing-4-enine + cholesterol = cholesteryl 3-beta-D-xyloside + an N-acylsphing-4-enine [RHEA:70239]
  beta-D-glucosyl-(1<->1)-N-octadecanoylsphing-4-enine + cholesterol = cholesteryl 3-beta-D-glucoside + N-octadecanoylsphing-4-enine [RHEA:70311]
  beta-D-glucosyl-N-octanoylsphing-4E-enine + cholesterol = N-octanoylsphing-4-enine + cholesteryl 3-beta-D-glucoside [RHEA:70303]
  beta-D-glucosyl-(1<->1')-N-(15Z-tetracosenoyl)-sphing-4-enine + cholesterol = N-(15Z-tetracosenoyl)-sphing-4-enine + cholesteryl 3-beta-D-glucoside [RHEA:70315]
  beta-D-glucosyl-N-dodecanoylsphing-4-enine + cholesterol = N-dodecanoylsphing-4-enine + cholesteryl 3-beta-D-glucoside [RHEA:70307]
  beta-D-xylosyl-(1<->1')-N-(9Z-octadecenoyl)-sphing-4-enine + cholesterol = cholesteryl 3-beta-D-xyloside + N-(9Z-octadecenoyl)-sphing-4-enine [RHEA:70251]
Member: galactosylceramidase (EC 3.2.1.46); glucosylceramidase (EC 3.2.1.45). Genes: Gba_0 (PORRUF_R03614, A0A7L4JCR9)
  1-(beta-D-galactosyl)-N-dodecanoylsphing-4-enine + cholesterol = cholesteryl 3-beta-D-galactoside + N-dodecanoylsphing-4-enine [RHEA:70255]
  beta-D-glucosyl-N-(9Z-octadecenoyl)-sphing-4E-enine + cholesterol = N-(9Z-octadecenoyl)-sphing-4-enine + cholesteryl 3-beta-D-glucoside [RHEA:58324]
  a beta-D-galactosyl-(1<->1')-N-acylsphing-4-enine + cholesterol = cholesteryl 3-beta-D-galactoside + an N-acylsphing-4-enine [RHEA:70235]
  cholesteryl 3-beta-D-glucoside + H2O = cholesterol + D-glucose [RHEA:11956]
  a beta-D-galactosyl-(1<->1')-N-acylsphing-4-enine + H2O = D-galactose + an N-acylsphing-4-enine [RHEA:14297]
  a beta-D-glucosyl-(1<->1')-N-acylsphing-4-enine + H2O = an N-acylsphing-4-enine + D-glucose [RHEA:13269]
  a beta-D-glucosyl-(1<->1')-N-acylsphing-4-enine + cholesterol = cholesteryl 3-beta-D-glucoside + an N-acylsphing-4-enine [RHEA:58264]
  beta-D-glucosyl-N-octanoylsphing-4E-enine + cholesterol = N-octanoylsphing-4-enine + cholesteryl 3-beta-D-glucoside [RHEA:70303]
  beta-D-glucosyl-(1<->1')-N-(15Z-tetracosenoyl)-sphing-4-enine + cholesterol = N-(15Z-tetracosenoyl)-sphing-4-enine + cholesteryl 3-beta-D-glucoside [RHEA:70315]
  beta-D-glucosyl-(1<->1)-N-octadecanoylsphing-4-enine + cholesterol = cholesteryl 3-beta-D-glucoside + N-octadecanoylsphing-4-enine [RHEA:70311]
  beta-D-xylosyl-(1<->1')-N-(9Z-octadecenoyl)-sphing-4-enine + cholesterol = cholesteryl 3-beta-D-xyloside + N-(9Z-octadecenoyl)-sphing-4-enine [RHEA:70251]
  beta-D-glucosyl-N-dodecanoylsphing-4-enine + cholesterol = N-dodecanoylsphing-4-enine + cholesteryl 3-beta-D-glucoside [RHEA:70307]
  a beta-D-xylosyl-(1<->1')-N-acylsphing-4-enine + cholesterol = cholesteryl 3-beta-D-xyloside + an N-acylsphing-4-enine [RHEA:70239]
Other members. Genes: Star (PORRUF_R10888, A0A7L4JF28)
